Tetrahydrofolate biosynthesis I

Organism: Capsicum annuum
Source: Plant Reactome R-CAN-1119265; GO: tetrahydrofolate biosynthetic process (GO:0046654)

Inferred computationally, by protein orthology, from the curated rice pathway; names of forms and residue numbers follow that pathway's proteins.

Parent pathway: Cofactor biosyntheses

Steps, following the curated links (steps without a link are placed after those that make their inputs):

Reaction 1: dihydroneopterin aldolase
Inputs: dihydroneopterin
Outputs: glycolaldehyde + 6-hydroxymethyl-dihydropterin
Compartment: cytosol
Enzyme or catalyst: Homologues of dihydroneopterin aldolase (LOC_OS08G44210.1), dihydroneopterin aldolase activity (EC 4.1.2.25)
Where:
  dihydroneopterin = 7,8-dihydroneopterin
  Homologues of dihydroneopterin aldolase (LOC_OS08G44210.1) = any of T459_26524, T459_13604
Next: step 2

Reaction 2: 2-amino-4-hydroxy-6-hydroxymethyldihydropteridine pyrophosphokinase
Inputs: 6-hydroxymethyl-dihydropterin + ATP
Outputs: 2-amino-4-hydroxy-6-hydroxymethyl-7,8-dihydropteridine diphosphate + AMP
Compartment: cytosol
Enzyme or catalyst: LOC107847437, 2-amino-4-hydroxy-6-hydroxymethyldihydropteridine diphosphokinase activity (EC 2.7.6.3)
Where:
  2-amino-4-hydroxy-6-hydroxymethyl-7,8-dihydropteridine diphosphate = (2-amino-4-hydroxy-7,8-dihydropteridin-6-yl)methyl trihydrogen diphosphate
Next: step 3

Reaction 3: Dihydropteroate synthase
Inputs: ABENZ + 2-amino-4-hydroxy-6-hydroxymethyl-7,8-dihydropteridine diphosphate
Outputs: 7,8-dihydropteroate + PPi
Compartment: cytosol
Enzyme or catalyst: dihydropteroate synthase, dihydropteroate synthase activity (EC 2.5.1.15)
Where:
  ABENZ = 4-aminobenzoic acid
  7,8-dihydropteroate = 7,8-dihydropteroic acid
  dihydropteroate synthase = any of LOC107847437, Homologues of vacuolar protein-sorting protein bro1 (LOC_OS10G35250.1)
  Homologues of vacuolar protein-sorting protein bro1 (LOC_OS10G35250.1) = any of LOC107852832, T459_26737

Reaction 4: dihydrofolate reductase
Inputs: DHF + NADPH + H+
Outputs: NADP+ + THF
Compartment: cytosol
Enzyme or catalyst: LOC107840424, dihydrofolate reductase activity (EC 1.5.1.3)
Where:
  DHF = dihydrofolate(2-)
  THF = (6S)-5,6,7,8-tetrahydrofolate(2-)
Leads on, in another pathway, to: folylpolyglutamate synthetase (in Folate polyglutamylation I); tetrahydrofolate synthase (in Tetrahydrofolate biosynthesis II); Glycine hydroxymethyltransferase (in Glycine biosynthesis I); Glycine hydroxymethyltransferase II (in Folate polyglutamylation I)

Members (6): LOC107840424, LOC107847437, LOC107852832, T459_13604, T459_26524, T459_26737